# Nitrotoluene degradation - Bradyrhizobium barranii subsp. barranii
KEGG pathway bban00633
Organism: Bradyrhizobium barranii subsp. barranii (Prokaryotes > Bacteria > Alphaproteobacteria > Bradyrhizobium)
Derived from the reference map by orthology, which does not show that the pathway is active here.
Class: Metabolism > Xenobiotics biodegradation and metabolism

[Reactions]
- Trinitrotoluene => 4-Hydroxylamino-2,6-dinitrotoluene. Trinitrotoluene + 2 NADPH + 2 H+ <=> 4-Hydroxylamino-2,6-dinitrotoluene + 2 NADP+ + H2O (R08014, EC 1.-.-.-). Catalysed by N-ethylmaleimide reductase: J4G43_007880, J4G43_013410.
- 2,4-Diamino-6-nitrotoluene <=> 2,4-Diamino-6-hydroxylaminotoluene (R08034, EC 1.12.99.6). Catalysed by hydrogenase large subunit: J4G43_015160; hydrogenase small subunit: J4G43_015155, J4G43_045350.
- Trinitrotoluene => 4-Hydroxylamino-2,6-dinitrotoluene. Trinitrotoluene + 2 NADH + 2 H+ <=> 4-Hydroxylamino-2,6-dinitrotoluene + 2 NAD+ + H2O (R08017, EC 1.-.-.-). Catalysed by N-ethylmaleimide reductase: J4G43_007880, J4G43_013410.
- Trinitrotoluene => 2-Hydroxylamino-4,6-dinitrotoluene. Trinitrotoluene + 2 NADH + 2 H+ <=> 2-Hydroxylamino-4,6-dinitrotoluene + 2 NAD+ + H2O (R08042, EC 1.-.-.-). Catalysed by N-ethylmaleimide reductase: J4G43_007880, J4G43_013410.
